2-deoxy-D-ribose 1-phosphate degradation in Vagococcus fessus

Class: Carbohydrate degradation. Proteins placed by automatic annotation (unreviewed entries).

Sub-pathway: D-glyceraldehyde 3-phosphate and acetaldehyde from 2-deoxy-alpha-D-ribose 1-phosphate
Step 2 of 2: deoxyribose-phosphate aldolase (EC 4.1.2.4). Genes: deoC (CBF31_06725, A0A430A8F2)
  2-deoxy-D-ribose 5-phosphate = D-glyceraldehyde 3-phosphate + acetaldehyde [RHEA:12821]
